Pathway: Cysteine and methionine metabolism - Actinobacillus pleuropneumoniae L20 (serotype 5b)
KEGG pathway apl00270
Organism: Actinobacillus pleuropneumoniae L20 (serotype 5b) (Prokaryotes > Bacteria > other Gammaproteobacteria > Actinobacillus)
Projected from a reference pathway through KEGG orthologs, so not all of it need apply to this organism.
Class: Metabolism > Amino acid metabolism

## Methionine biosynthesis, aspartate => homoserine => methionine (module M00017, complete in this genome)
1. L-Aspartate => 4-Phospho-L-aspartate. ATP + L-Aspartate <=> ADP + 4-Phospho-L-aspartate (R00480, EC 2.7.2.4). Catalysed by aspartate kinase: lysC (APL_0710); bifunctional aspartokinase / homoserine dehydrogenase 1: thrA (APL_0250).
2. 4-Phospho-L-aspartate => L-Aspartate 4-semialdehyde. L-Aspartate 4-semialdehyde + Orthophosphate + NADP+ <=> 4-Phospho-L-aspartate + NADPH + H+ (R02291, EC 1.2.1.11). Catalysed by aspartate-semialdehyde dehydrogenase: asd (APL_0005).
3. L-Aspartate 4-semialdehyde <=> L-Homoserine. L-Homoserine + NAD+ <=> L-Aspartate 4-semialdehyde + NADH + H+ (R01773, EC 1.1.1.3). Catalysed by bifunctional aspartokinase / homoserine dehydrogenase 1: thrA. Alternatively: L-Homoserine + NADP+ <=> L-Aspartate 4-semialdehyde + NADPH + H+ (R01775, EC 1.1.1.3). Catalysed by bifunctional aspartokinase / homoserine dehydrogenase 1: thrA.
4. L-Homoserine <=> O-Succinyl-L-homoserine. Succinyl-CoA + L-Homoserine <=> CoA + O-Succinyl-L-homoserine (R01777, EC 2.3.1.46). Catalysed by homoserine O-acetyltransferase/O-succinyltransferase: metX (APL_0441).
5. O-Succinyl-L-homoserine => L-Cystathionine. O-Succinyl-L-homoserine + L-Cysteine <=> L-Cystathionine + Succinate (R03260, EC 2.5.1.48). Catalysed by cystathionine gamma-synthase: metB (APL_0683).
6. From the product of step 3: L-Homoserine => O-Phospho-L-homoserine. ATP + L-Homoserine <=> ADP + O-Phospho-L-homoserine (R01771, EC 2.7.1.39). Catalysed by homoserine kinase: thrB (APL_0249).
7. O-Phospho-L-homoserine => L-Cystathionine. Reaction R13363. No gene is listed for this step.
8. L-Cystathionine => L-Homocysteine. L-Cystathionine + H2O <=> L-Homocysteine + Ammonia + Pyruvate (R01286, EC 4.4.1.13). Catalysed by cysteine-S-conjugate beta-lyase: metC (APL_0320).
9. L-Homocysteine => L-Methionine. 5-Methyltetrahydropteroyltri-L-glutamate + L-Homocysteine <=> Tetrahydropteroyltri-L-glutamate + L-Methionine (R04405, EC 2.1.1.14). Catalysed by 5-methyltetrahydropteroyltriglutamate--homocysteine methyltransferase: metE (APL_1155).

## Cysteine biosynthesis, serine => cysteine (module M00021, complete in this genome)
1. L-Serine <=> O-Acetyl-L-serine. L-Serine + Acetyl-CoA <=> O-Acetyl-L-serine + CoA (R00586, EC 2.3.1.30). Catalysed by serine O-acetyltransferase: cysE (APL_1511).
2. O-Acetyl-L-serine + Hydrogen sulfide => L-Cysteine. O-Acetyl-L-serine + Hydrogen sulfide <=> L-Cysteine + Acetate (R00897, EC 2.5.1.47). Catalysed by cysteine synthase: cysK (APL_0248).

## Cysteine biosynthesis, methionine => cysteine (module M00609, partly present)
1. L-Methionine => S-Adenosyl-L-methionine. Orthophosphate + Diphosphate + S-Adenosyl-L-methionine <=> ATP + L-Methionine + H2O (R00177, EC 2.5.1.6). Catalysed by S-adenosylmethionine synthetase: metK (APL_1080).
2. S-Adenosyl-L-methionine => S-Adenosyl-L-homocysteine. Reaction R10404. No gene is listed for this step.
3. S-Adenosyl-L-homocysteine => S-Ribosyl-L-homocysteine. S-Adenosyl-L-homocysteine + H2O <=> S-Ribosyl-L-homocysteine + Adenine (R00194, EC 3.2.2.9). Catalysed by adenosylhomocysteine nucleosidase: mtn (APL_1637).
4. S-Ribosyl-L-homocysteine => L-Homocysteine. S-Ribosyl-L-homocysteine <=> (S)-4,5-Dihydroxypentane-2,3-dione + L-Homocysteine (R01291, EC 4.4.1.21). Catalysed by S-ribosylhomocysteine lyase: luxS (APL_1216).
5. L-Homocysteine => L-Cystathionine. Reaction R10305. No gene is listed for this step.
6. L-Cystathionine <=> L-Cysteine. Reaction R01001. No gene is listed for this step.

## Further reactions
5'-Methylthioadenosine => 5-Methylthio-D-ribose. 5'-Methylthioadenosine + H2O <=> Adenine + 5-Methylthio-D-ribose (R01401, EC 3.2.2.9). Catalysed by adenosylhomocysteine nucleosidase: mtn.
5'-Methylthioadenosine => S-Methyl-5-thio-D-ribose 1-phosphate. 5'-Methylthioadenosine + Orthophosphate <=> Adenine + S-Methyl-5-thio-D-ribose 1-phosphate (R01402, EC 2.4.2.28). Catalysed by purine-nucleoside/S-methyl-5'-thioadenosine phosphorylase / adenosine deaminase: APL_0431.
S-Adenosyl-L-methionine => S-Adenosyl-L-homocysteine. S-Adenosyl-L-methionine + DNA cytosine <=> S-Adenosyl-L-homocysteine + 5-Methylcytosine in DNA (R04858, EC 2.1.1.37). Catalysed by DNA (cytosine-5)-methyltransferase 1: APL_1202.
Methanethiol => L-Methionine. O-Acetyl-L-homoserine + Methanethiol <=> L-Methionine + Acetate (R00651, EC 2.5.1.49). Catalysed by O-acetylhomoserine (thiol)-lyase: APL_0701.
L-Homoserine => O-Acetyl-L-homoserine. Acetyl-CoA + L-Homoserine <=> CoA + O-Acetyl-L-homoserine (R01776, EC 2.3.1.31). Catalysed by homoserine O-acetyltransferase/O-succinyltransferase: metX.
O-Acetyl-L-homoserine => L-Homocysteine. O-Acetyl-L-homoserine + Hydrogen sulfide <=> L-Homocysteine + Acetate (R01287, EC 2.5.1.49). Catalysed by O-acetylhomoserine (thiol)-lyase: APL_0701.
O-Acetyl-L-homoserine => L-Homocysteine. O-Acetyl-L-homoserine + Thiosulfate + Thioredoxin + H+ <=> L-Homocysteine + Sulfite + Thioredoxin disulfide + Acetate (R02026). Catalysed by cystathionine gamma-synthase: metB; O-acetylhomoserine (thiol)-lyase: APL_0701.
O-Acetyl-L-homoserine => L-Cystathionine. O-Acetyl-L-homoserine + L-Cysteine <=> L-Cystathionine + Acetate (R03217, EC 2.5.1.48). Catalysed by cystathionine gamma-synthase: metB.
O-Succinyl-L-homoserine => 2-Oxobutanoate. O-Succinyl-L-homoserine + H2O <=> 2-Oxobutanoate + Succinate + Ammonia (R00999, EC 2.5.1.48). Catalysed by cystathionine gamma-synthase: metB.
2-Oxobutanoate <=> (S)-2-Aminobutanoate. (S)-2-Aminobutanoate + 2-Oxoglutarate <=> 2-Oxobutanoate + L-Glutamate (R10991, EC 2.6.1.42). Catalysed by branched-chain amino acid aminotransferase: ilvE (APL_0072).
O-Succinyl-L-homoserine => L-Homocysteine. O-Succinyl-L-homoserine + Hydrogen sulfide <=> L-Homocysteine + Succinate (R01288, EC 2.5.1.48). Catalysed by cystathionine gamma-synthase: metB.
L-Cysteine <=> Pyruvate. L-Cysteine + H2O <=> Hydrogen sulfide + Pyruvate + Ammonia (R00782, EC 4.4.1.13). Catalysed by cysteine-S-conjugate beta-lyase: metC.
3-Sulfino-L-alanine => 3-Sulfinylpyruvate. 3-Sulfino-L-alanine + 2-Oxoglutarate <=> 3-Sulfinylpyruvate + L-Glutamate (R02619, EC 2.6.1.1). Catalysed by aspartate aminotransferase: aspC (APL_0662).
L-Cysteine <=> Mercaptopyruvate. L-Cysteine + 2-Oxoglutarate <=> Mercaptopyruvate + Glutamate (R00896, EC 2.6.1.1). Catalysed by aspartate aminotransferase: aspC.
L-Cysteate <=> 3-Sulfopyruvate. L-Cysteate + 2-Oxoglutarate <=> 3-Sulfopyruvate + L-Glutamate (R02433, EC 2.6.1.1). Catalysed by aspartate aminotransferase: aspC.
L-Cystine => Thiocysteine. L-Cystine + H2O <=> Pyruvate + Ammonia + Thiocysteine (R02408, EC 4.4.1.13). Catalysed by cysteine-S-conjugate beta-lyase: metC.
L-Serine => Dehydroalanine. L-Serine <=> Dehydroalanine + H2O (R00590, EC 4.3.1.17). Catalysed by L-serine dehydratase: sdaA (APL_0857).
O-Phospho-L-serine <=> 3-Phosphonooxypyruvate. O-Phospho-L-serine + 2-Oxoglutarate <=> 3-Phosphonooxypyruvate + L-Glutamate (R04173, EC 2.6.1.52). Catalysed by phosphoserine aminotransferase: serC (APL_0702).
3-Phosphonooxypyruvate <=> 3-Phospho-D-glycerate. 3-Phospho-D-glycerate + NAD+ <=> 3-Phosphonooxypyruvate + NADH + H+ (R01513, EC 1.1.1.95). Catalysed by D-3-phosphoglycerate dehydrogenase / 2-oxoglutarate reductase: serA (APL_1452).
O-Phospho-L-serine => L-Cysteine. O-Phospho-L-serine + Hydrogen sulfide <=> L-Cysteine + Orthophosphate (R07274, EC 2.5.1.47). Catalysed by cysteine synthase: cysK.
(2R)-3-Sulfolactate <=> 3-Sulfopyruvate. (2R)-3-Sulfolactate + NAD+ <=> 3-Sulfopyruvate + NADH + H+ (R07136, EC 1.1.1.37). Catalysed by malate dehydrogenase: mdh (APL_1296).

## Modules complete in this genome
Cysteine biosynthesis, serine => cysteine (M00021)
Methionine biosynthesis, aspartate => homoserine => methionine (M00017)
